Protein biosynthesis > translation elongation > eEF2 mRNA-translocation factor activity > regulatory eEF2 diphthamide-modification > diphthamide synthetase (DPH6)
Allium sativum, MapMan bin assignment (PLAZA 5.0)

Identifier: 17.5.2.2.6
Parent bin: Protein biosynthesis > translation elongation > eEF2 mRNA-translocation factor activity > regulatory eEF2 diphthamide-modification

Genes assigned to this bin (1):
- Asa0G04186
